MapMan bin: Carbohydrate metabolism > plastidial glycolysis > ATP-dependent phosphofructokinase
Species: Oryza sativa ssp. japonica
Database: MapMan bin assignment (PLAZA 5.0)
Identifier: 3.12.1
Parent bin: Carbohydrate metabolism > plastidial glycolysis

Genes assigned to this bin (2):
- LOC4347060 (ATP-dependent 6-phosphofructokinase 5, chloroplastic)
- LOC4348582 (ATP-dependent 6-phosphofructokinase 5, chloroplastic)
